Organism: Aspergillus wentii DTO 134E9. Proteins placed by automatic annotation (unreviewed entries).

Sub-pathway: CTP from cytidine
Step 1 of 3: uridine/cytidine kinase (EC 2.7.1.48). Genes: ASPWEDRAFT_63128 (A0A1L9R6Y7)
  cytidine + ATP = CMP + ADP + H(+) [RHEA:24674]
  uridine + ATP = UMP + ADP + H(+) [RHEA:16825]

Pathway: CTP biosynthesis via salvage pathway (pyrimidine metabolism) in Aspergillus wentii DTO 134E9.
